Triacylglycerol biosynthesis in Amycolatopsis bartoniae

Class: Glycerolipid metabolism. Proteins placed by automatic annotation (unreviewed entries).

Member: diacylglycerol O-acyltransferase (EC 2.3.1.20). Genes: GCM10017566_18040 (A0A8H9ITG6), GCM10017566_19520 (A0A8H9IXI5), GCM10017566_69880 (A0A8H9J0E7), GCM10017566_66250 (A0A8H9J3M7), GCM10017566_20330 (A0A8H9MCV3)
  an acyl-CoA + a 1,2-diacyl-sn-glycerol = a triacyl-sn-glycerol + CoA [RHEA:10868]
